Path2Models BMID000000141435: Pentose phosphate pathway
Organism: Leishmania infantum JPCM5
18 reactions and 20 genes.
The model assigns no subsystems; reactions are grouped by the KEGG pathway of their KEGG reaction, so a group may be only a fragment of its pathway. Arrows are two-way because the pipeline did not curate directions.

- D-fructofuranose 1,6-bisphosphate(4-) <-> D-glyceraldehyde 3-phosphate + glycerone phosphate in the intracellular. D-fructose-1,6-bisphosphate D-glyceraldehyde-3-phosphate-lyase (glycerone-phosphate-forming) (EC 4.1.2.13), encoded by ALD.
- D-glyceraldehyde 3-phosphate + acetaldehyde <-> 2-deoxy-D-ribofuranose 5-phosphate(2-) in the intracellular. 2-deoxy-D-ribose-5-phosphate acetaldehyde-lyase (D-glyceraldehyde-3-phosphate-forming) (EC 4.1.2.4), encoded by LINJ_06_1110.
- H(+) + 2-deoxy-D-ribofuranose 5-phosphate(2-) + ADP <-> ATP + Deoxyribose in the intracellular. R02750 (EC 2.7.1.15), encoded by LINJ_27_0430.
- sedoheptulose 7-phosphate(2-) + D-glyceraldehyde 3-phosphate <-> D-xylulose 5-phosphate(2-) + D-ribose 5-phosphate in the intracellular. Sedoheptulose-7-phosphate:D-glyceraldehyde-3-phosphate glycolaldehyde transferase (EC 2.2.1.1), encoded by LINJ_24_2150.
- H(+) + AMP + 5-phosphoribosyl diphosphate <-> ATP + D-ribose 5-phosphate in the intracellular. ATP:D-ribose-5-phosphate diphosphotransferase (EC 2.7.6.1), encoded by LINJ_08_0520 or LINJ_08_1040 or LINJ_33_2040 or LINJ_36_5630.
- H(+) + ADP + D-ribose 5-phosphate <-> ATP + beta-D-ribose in the intracellular. ATP:D-ribose 5-phosphotransferase (EC 2.7.1.15), encoded by LINJ_27_0430.
- D-ribulose 5-phosphate(2-) <-> D-ribose 5-phosphate in the intracellular. D-ribose-5-phosphate aldose-ketose-isomerase (EC 5.3.1.20, 5.3.1.6), encoded by LINJ_28_2100.
- alpha-D-ribose 1-phosphate(2-) <-> D-ribose 5-phosphate in the intracellular. D-Ribose 1,5-phosphomutase (EC 5.4.2.2, 5.4.2.7), encoded by LINJ_21_0700 or LINJ_34_3580.
- D-xylulose 5-phosphate(2-) <-> D-ribulose 5-phosphate(2-) in the intracellular. D-Ribulose-5-phosphate 3-epimerase (EC 5.1.3.1), encoded by LINJ_33_1660 or LINJ_35_3730.
- CO(2) + D-ribulose 5-phosphate(2-) + NADPH <-> 6-phosphonatooxy-D-gluconate + NADP(+) in the intracellular. 6-phospho-D-gluconate:NADP+ 2-oxidoreductase (decarboxylating) (EC 1.1.1.-, 1.1.1.44), encoded by LINJ_35_3390.
- H(+) + 6-O-phosphono-D-glucono-1,5-lactone + NADPH <-> NADP(+) + beta-D-glucose 6-phosphate(2-) in the intracellular. D-glucose-6-phosphate:NADP+ 1-oxidoreductase (EC 1.1.1.49), encoded by G6PD.
- alpha-D-glucose 6-phosphate(2-) <-> beta-D-glucose 6-phosphate(2-) in the intracellular. alpha-D-Glucose 6-phosphate ketol-isomerase (EC 5.1.3.15, 5.3.1.9), encoded by PGI or LINJ_34_3160.
- D-xylulose 5-phosphate(2-) + D-erythrose 4-phosphate(2-) <-> D-glyceraldehyde 3-phosphate + beta-D-fructofuranose 6-phosphate(2-) in the intracellular. D-Fructose 6-phosphate:D-glyceraldehyde-3-phosphate glycolaldehyde transferase (EC 2.2.1.1), encoded by LINJ_24_2150.
- D-erythrose 4-phosphate(2-) + beta-D-fructofuranose 6-phosphate(2-) <-> sedoheptulose 7-phosphate(2-) + D-glyceraldehyde 3-phosphate in the intracellular. sedoheptulose-7-phosphate:D-glyceraldehyde-3-phosphate glyceronetransferase (EC 2.2.1.2), encoded by LINJ_16_0760.
- H(+) + D-fructofuranose 1,6-bisphosphate(4-) + ADP <-> ATP + beta-D-fructofuranose 6-phosphate(2-) in the intracellular. ATP:D-fructose-6-phosphate 1-phosphotransferase (EC 2.7.1.11), encoded by LINJ_29_2620 or LINJ_04_1170.
- H2O + D-fructofuranose 1,6-bisphosphate(4-) <-> beta-D-fructofuranose 6-phosphate(2-) + phosphate in the intracellular. D-Fructose-1,6-bisphosphate 1-phosphohydrolase (EC 3.1.3.11), encoded by LINJ_04_1170 or LINJ_29_2620.
- beta-D-fructofuranose 6-phosphate(2-) <-> alpha-D-glucose 6-phosphate(2-) in the intracellular. alpha-D-Glucose 6-phosphate ketol-isomerase (EC 5.3.1.9), encoded by PGI.
- H(+) + AMP + D-fructofuranose 1,6-bisphosphate(4-) <-> ADP + beta-D-fructofuranose 6-phosphate(2-) in the intracellular. ADP:D-fructose-6-phosphate 1-phosphotransferase (EC 2.7.1.146), encoded by LINJ_04_1170 or LINJ_29_2620.

Genes: ALD, LINJ_29_2620, LINJ_04_1170, PGI, LINJ_34_3160, LINJ_27_0430, LINJ_06_1110, LINJ_08_0520, LINJ_08_1040, LINJ_33_2040, LINJ_36_5630, LINJ_24_2150, LINJ_28_2100, LINJ_33_1660, LINJ_35_3730, LINJ_35_3390, G6PD, LINJ_16_0760, LINJ_21_0700, LINJ_34_3580